One subsystem of Path2Models BMID000000142142, a genome-scale metabolic model of Polaribacter sp. MED152: 24 reactions and 24 genes.
The model assigns no subsystems; reactions are grouped by the KEGG pathway of their KEGG reaction, so a group may be only a fragment of its pathway. Arrows are two-way because the pipeline did not curate directions.

1. 10-Formyltetrahydrofolate:L-methionyl-tRNA N-formyltransferase, EC 2.1.2.9
   (6S)-5,6,7,8-tetrahydrofolate + N-formylmethionyl-tRNA(fMet) <-> 10-formyltetrahydrofolate(2-) + Met-tRNA(Met)  (intracellular)
   Genes: MED152_00235 or MED152_05690

2. L-Methionine:tRNAMet ligase (AMP-forming), EC 6.1.1.10
   H(+) + diphosphate(3-) + AMP + Met-tRNA(Met) <-> ATP + L-methionine zwitterion + tRNA(Met)  (intracellular)
   Genes: MED152_09085

3. L-Cysteine:tRNA(Cys) ligase (AMP-forming), EC 6.1.1.16
   H(+) + ATP + L-cysteine zwitterion + tRNA(Cys) <-> diphosphate(3-) + AMP + L-cysteinyl-tRNA(Cys)  (intracellular)
   Genes: MED152_03005

4. L-glutamate:tRNA(Glu) ligase (AMP-forming), EC 6.1.1.17, 6.1.1.24
   ATP + L-glutamate + tRNA(Glu) <-> diphosphate(3-) + AMP + L-glutamyl-tRNA(Glu)  (intracellular)
   Genes: MED152_08805

5. Glu-tRNA(Gln):L-glutamine amido-ligase(ADP-forming), EC 6.3.5.7
   H2O + ATP + L-glutamine zwitterion + L-glutamyl-tRNA(Glu) <-> 2 H(+) + ADP + L-glutamate + Gln-tRNA(Gln) + phosphate  (intracellular)
   Genes: MED152_12149

6. L-Glutamine:tRNA(Gln) ligase (AMP-forming), EC 6.1.1.18
   H(+) + diphosphate(3-) + AMP + Gln-tRNA(Gln) <-> ATP + L-glutamine zwitterion + tRNA(Gln)  (intracellular)
   Genes: MED152_10350

7. Asp-tRNA(Asn):L-glutamine amido-ligase (ADP-forming), EC 6.3.5.6
   H2O + ATP + L-glutamine zwitterion + L-aspartyl-tRNA(Asn) <-> 2 H(+) + ADP + L-glutamate + Asn-tRNA(Asn) + phosphate  (intracellular)
   Genes: MED152_12149

8. L-Asparagine:tRNA(Asn) ligase (AMP-forming), EC 6.1.1.22
   H(+) + diphosphate(3-) + AMP + Asn-tRNA(Asn) <-> L-asparagine zwitterion + ATP + tRNA(Asn)  (intracellular)
   Genes: MED152_10940

9. L-Isoleucine:tRNA(Ile) ligase (AMP-forming), EC 6.1.1.5
   H(+) + diphosphate(3-) + AMP + L-isoleucyl-tRNA(Ile) <-> L-isoleucine zwitterion + ATP + tRNA(Ile)  (intracellular)
   Genes: MED152_09480

10. L-Histidine:tRNA(His) ligase (AMP-forming), EC 6.1.1.21
   H(+) + diphosphate(3-) + AMP + L-histidyl-tRNA(His) <-> L-histidine zwitterion + ATP + tRNA(His)  (intracellular)
   Genes: MED152_00725

11. L-Phenylalanine:tRNA(Ala) ligase (AMP-forming), EC 6.1.1.20
   H(+) + diphosphate(3-) + AMP + L-phenylalanyl-tRNA(Phe) <-> ATP + tRNA(Phe) + L-phenylalanine  (intracellular)
   Genes: MED152_01400 or MED152_08665

12. L-Arginine:tRNA(Arg) ligase (AMP-forming), EC 6.1.1.19
   2 H(+) + diphosphate(3-) + AMP + Arg-tRNA(Arg) <-> ATP + L-argininium(1+) + tRNA(Arg)  (intracellular)
   Genes: MED152_03890

13. glycine:tRNA(Gly) ligase (AMP-forming), EC 6.1.1.14
   H(+) + diphosphate(3-) + AMP + glycyl-tRNA(Gly) <-> glycine + ATP + tRNA(Gly)  (intracellular)
   Genes: MED152_07685

14. L-Aspartate:tRNA(Asp) ligase (AMP-forming), EC 6.1.1.12, 6.1.1.23
   ATP + L-aspartate(1-) + tRNA(Asp) <-> diphosphate(3-) + AMP + L-aspartyl-tRNA(Asn)  (intracellular)
   Genes: MED152_07865

15. L-Serine:tRNA(Ser) ligase (AMP-forming), EC 6.1.1.11
   H(+) + diphosphate(3-) + AMP + L-seryl-tRNA(Ser) <-> ATP + L-serine + tRNA(Ser)  (intracellular)
   Genes: MED152_08940

16. L-serine:tRNASec ligase (AMP-forming), EC 6.1.1.11
   H(+) + ATP + L-serine + tRNA(Sec) <-> diphosphate(3-) + AMP + L-seryl-tRNA(Sec)  (intracellular)
   Genes: MED152_08940

17. L-Valine:tRNAVal ligase (AMP-forming), EC 6.1.1.9
   H(+) + diphosphate(3-) + AMP + L-valyl-tRNA(Val) <-> L-valine zwitterion + ATP + tRNA(Val)  (intracellular)
   Genes: MED152_03760

18. L-Alanine:tRNA(Ala) ligase (AMP-forming), EC 6.1.1.7
   H(+) + diphosphate(3-) + AMP + Ala-tRNA(Ala) <-> ATP + L-alanine zwitterion + tRNA(Ala)  (intracellular)
   Genes: MED152_07550

19. L-Lysine:tRNALys ligase (AMP-forming), EC 6.1.1.6
   H(+) + ATP + L-lysinium(1+) + MNXM95609 <-> diphosphate(3-) + AMP + L-lysyl-tRNA(Lys)  (intracellular)
   Genes: MED152_06385

20. L-Leucine:tRNA(Leu) ligase (AMP-forming), EC 6.1.1.4
   H(+) + diphosphate(3-) + AMP + Leu-tRNA(Leu) <-> L-leucine zwitterion + ATP + tRNA(Leu)  (intracellular)
   Genes: MED152_06795

21. L-Threonine:tRNA(Thr) ligase (AMP-forming), EC 6.1.1.3
   H(+) + diphosphate(3-) + AMP + L-threonyl-tRNA(Thr) <-> L-threonine zwitterion + ATP + tRNA(Thr)  (intracellular)
   Genes: MED152_05825

22. L-Tryptophan -tRNA(Trp) ligase (AMP-forming), EC 6.1.1.2
   H(+) + diphosphate(3-) + AMP + L-tryptophyl-tRNA(Trp) <-> ATP + tRNA(Trp) + L-tryptophan zwitterion  (intracellular)
   Genes: MED152_10470

23. L-Tyrosine:tRNA(Tyr) ligase (AMP-forming), EC 6.1.1.1
   H(+) + diphosphate(3-) + AMP + L-tyrosyl-tRNA(Tyr) <-> ATP + L-tyrosine zwitterion + tRNA(Tyr)  (intracellular)
   Genes: MED152_08280

24. L-proline:tRNA(Pro) ligase (AMP-forming), EC 6.1.1.15
   H(+) + diphosphate(3-) + AMP + L-prolyl-tRNA(Pro) <-> L-proline + ATP + tRNA(Pro)  (intracellular)
   Genes: MED152_11159

Genes: MED152_00235, MED152_05690, MED152_08805, MED152_09480, MED152_10940, MED152_00725, MED152_01400, MED152_08665, MED152_03890, MED152_10350, MED152_03005, MED152_07685, MED152_07865, MED152_08940, MED152_09085, MED152_03760, MED152_07550, MED152_06385, MED152_06795, MED152_05825, MED152_10470, MED152_08280, MED152_11159, MED152_12149

Subsystem: Aminoacyl-tRNA biosynthesis